Gluconeogenesis in Paralcaligenes KSB-10

Genome GCF_021266465.1 (Betaproteobacteria); 4 of 6 orthologous groups present.

- PpsA, Phosphoenolpyruvate synthase/pyruvate phosphate dikinase (COG0574; EC 2.7.9.1;EC 2.7.9.2): LSG25_RS02945 (WP_232743228.1, 796 aa)
- PckG, Phosphoenolpyruvate carboxykinase, GTP-dependent (COG1274; EC 4.1.1.32): LSG25_RS11630 (WP_232741096.1, 612 aa)
- Fbp, Fructose-1,6-bisphosphatase (COG0158; EC 3.1.3.11): LSG25_RS00165 (WP_232742723.1, 337 aa)
- SuhB, Archaeal fructose-1,6-bisphosphatase (COG0483; EC 3.1.3.11): LSG25_RS06810 (WP_232743930.1, 263 aa), LSG25_RS08040 (WP_232744154.1, 281 aa)
Not found in this genome: PckA (COG1866), FbpC (COG3855)
